Chlorophyll biosynthesis in Neosynechococcus sphagnicola sy1

Class: Porphyrin-containing compound metabolism. Proteins placed by automatic annotation (unreviewed entries).

Other members. Genes: DO97_15900 (A0A098TIF2)
